Organism: Cardamine hirsuta
Source: MapMan bin assignment (PLAZA 5.0)

Large subunit alpha (2):
CARHR151250, CARHR190820

Large subunit beta (1):
CARHR255190

Medium subunit mu (1):
CARHR174880

Small subunit sigma (2):
CARHR037430, CARHR181810

MapMan bin: Vesicle trafficking > post-Golgi trafficking > clathrin coated vesicle (CCV) machinery > AP-2 cargo adaptor complex
Identifier: 22.3.1.3
Parent bin: Vesicle trafficking > post-Golgi trafficking > clathrin coated vesicle (CCV) machinery
Child terms with annotated genes: Vesicle trafficking > post-Golgi trafficking > clathrin coated vesicle (CCV) machinery > AP-2 cargo adaptor complex > large subunit alpha (AP2A) (2); Vesicle trafficking > post-Golgi trafficking > clathrin coated vesicle (CCV) machinery > AP-2 cargo adaptor complex > large subunit beta (AP1/2B) (1); Vesicle trafficking > post-Golgi trafficking > clathrin coated vesicle (CCV) machinery > AP-2 cargo adaptor complex > medium subunit mu (AP2M) (1); Vesicle trafficking > post-Golgi trafficking > clathrin coated vesicle (CCV) machinery > AP-2 cargo adaptor complex > small subunit sigma (AP2S) (2)
